Protein homeostasis > proteolysis > protease inhibitor activities > Kunitz protease inhibitor
Pisum sativum, MapMan bin assignment (PLAZA 5.0)

Identifier: 19.4.6.2
Parent bin: Protein homeostasis > proteolysis > protease inhibitor activities

Genes assigned to this bin (21):
Psat0s4676g0040, Psat0s2953g0080, Psat1g116360, Psat4g138920, Psat1g112600, Psat1g122440, Psat1g122080, Psat4g160080, Psat5g029920, Psat1g031840, Psat4g138880, Psat0s2953g0120, Psat1g122520, Psat1g122280, Psat1g007640, Psat1g031760, Psat1g112520, Psat0s2953g0160, Psat0s2953g0040, Psat1g122400, Psat1g008000
